# O-Antigen repeat unit biosynthesis - Paenilisteria weihenstephanensis
KEGG pathway lwi00542
Organism: Paenilisteria weihenstephanensis (Prokaryotes > Bacteria > Bacilli > Paenilisteria)
Derived from the reference map by orthology, which does not show that the pathway is active here.
Class: Metabolism > Glycan biosynthesis and metabolism

[Genes]
UE46_05525: UDP-phosphate N-acetylglucosaminyl 1-phosphate transferase [K02851; EC 2.7.8.33, 2.7.8.35]
UE46_02545: glycosyl transferase [K02851; EC 2.7.8.33, 2.7.8.35]
